Malonyl-CoA biosynthesis in Lodderomyces elongisporus NRRL YB-4239

Class: Lipid metabolism. Proteins placed by automatic annotation (unreviewed entries).

Sub-pathway: malonyl-CoA from acetyl-CoA
Step 1 of 1: biotin carboxylase (EC 6.3.4.14); acetyl-CoA carboxylase (EC 6.4.1.2). Genes: LELG_00527 (A5DT41)
  N(6)-biotinyl-L-lysyl-[protein] + hydrogencarbonate + ATP = N(6)-carboxybiotinyl-L-lysyl-[protein] + ADP + phosphate + H(+) [RHEA:13501]
  hydrogencarbonate + acetyl-CoA + ATP = malonyl-CoA + ADP + phosphate + H(+) [RHEA:11308]
